MapMan bin: Protein modification > lipidation > glycophosphatidylinositol (GPI) anchor addition > GPI pre-assembly > mannosyltransferase-II (PIG-V)
Species: Chenopodium quinoa
Database: MapMan bin assignment (MapMan store resource 546)
Identifier: 18.3.4.1.4
Parent bin: Protein modification > lipidation > glycophosphatidylinositol (GPI) anchor addition > GPI pre-assembly

Genes assigned to this bin (3):
- aur62000023-ra
- aur62019194-ra
- aur62037285-ra
